Pathway: Pinene, camphor and geraniol degradation - Caulobacter mirabilis
KEGG pathway cmb00907
Organism: Caulobacter mirabilis (Prokaryotes > Bacteria > Alphaproteobacteria > Caulobacter)
Derived from the reference map by orthology, which does not show that the pathway is active here.
Class: Metabolism > Metabolism of terpenoids and polyketides

Reactions:
- 3-Hydroxy-3-(4-methylpent-3-en-1-yl)glutaryl-CoA => 7-Methyl-3-oxo-6-octenoyl-CoA. 3-Hydroxy-3-(4-methylpent-3-en-1-yl)glutaryl-CoA <=> 7-Methyl-3-oxo-6-octenoyl-CoA + Acetate (R08090, EC 4.1.3.4). Catalysed by hydroxymethylglutaryl-CoA lyase: CSW64_04535.
- (2E)-5-Methylhexa-2,4-dienoyl-CoA => 3-Hydroxy-5-methylhex-4-enoyl-CoA. (2E)-5-Methylhexa-2,4-dienoyl-CoA + H2O <=> 3-Hydroxy-5-methylhex-4-enoyl-CoA (R08093, EC 4.2.1.17). Catalysed by 3-hydroxyacyl-CoA dehydrogenase / enoyl-CoA hydratase / 3-hydroxybutyryl-CoA epimerase: CSW64_01525.
- 3-Hydroxy-5-methylhex-4-enoyl-CoA => 5-Methyl-3-oxo-4-hexenoyl-CoA. 3-Hydroxy-5-methylhex-4-enoyl-CoA + NAD+ <=> 5-Methyl-3-oxo-4-hexenoyl-CoA + NADH + H+ (R08094, EC 1.1.1.35). Catalysed by 3-hydroxyacyl-CoA dehydrogenase / enoyl-CoA hydratase / 3-hydroxybutyryl-CoA epimerase: CSW64_01525.
- cis-2-Methyl-5-isopropylhexa-2,5-dienoyl-CoA => 3-Hydroxy-2,6-dimethyl-5-methylene-heptanoyl-CoA. cis-2-Methyl-5-isopropylhexa-2,5-dienoyl-CoA + H2O <=> 3-Hydroxy-2,6-dimethyl-5-methylene-heptanoyl-CoA (R06411, EC 4.2.1.17). Catalysed by 3-hydroxyacyl-CoA dehydrogenase / enoyl-CoA hydratase / 3-hydroxybutyryl-CoA epimerase: CSW64_01525.
- trans-2-Methyl-5-isopropylhexa-2,5-dienoyl-CoA => 3-Hydroxy-2,6-dimethyl-5-methylene-heptanoyl-CoA. trans-2-Methyl-5-isopropylhexa-2,5-dienoyl-CoA + H2O <=> 3-Hydroxy-2,6-dimethyl-5-methylene-heptanoyl-CoA (R06412, EC 4.2.1.17). Catalysed by 3-hydroxyacyl-CoA dehydrogenase / enoyl-CoA hydratase / 3-hydroxybutyryl-CoA epimerase: CSW64_01525.
- Links (R)-(+)-Citronellal and Citronellate. (R)-(+)-Citronellal + NAD+ + H2O <=> Citronellate + NADH + H+ (R08087, EC 1.2.1.-). Catalysed by citronellol/citronellal dehydrogenase: CSW64_04730.
- Links (S)-(-)-Citronellal and Citronellate. (S)-(-)-Citronellal + NAD+ + H2O <=> Citronellate + NADH + H+ (R08096, EC 1.2.1.-). Catalysed by citronellol/citronellal dehydrogenase: CSW64_04730.
- Links beta-Citronellol and (R)-(+)-Citronellal. beta-Citronellol + NAD+ <=> (R)-(+)-Citronellal + NADH + H+ (R10125, EC 1.1.1.-). Catalysed by citronellol/citronellal dehydrogenase: CSW64_04730.
- Links (-)-Citronellol and (S)-(-)-Citronellal. (-)-Citronellol + NAD+ <=> (S)-(-)-Citronellal + NADH + H+ (R10126, EC 1.1.1.-). Catalysed by citronellol/citronellal dehydrogenase: CSW64_04730.
